# Lipoic acid metabolism - Oceanisphaera profunda
KEGG pathway opf00785
Organism: Oceanisphaera profunda (Prokaryotes > Bacteria > other Gammaproteobacteria > Oceanisphaera)
The steps and any description are KEGG's general ones. This genome's genes are matched to them by orthology.
Class: Metabolism > Metabolism of cofactors and vitamins

[Pyruvate oxidation, pyruvate => acetyl-CoA (module M00307, complete in this genome)]
1) Pyruvate + Thiamin diphosphate => 2-(alpha-Hydroxyethyl)thiamine diphosphate. Pyruvate + Thiamin diphosphate <=> 2-(alpha-Hydroxyethyl)thiamine diphosphate + CO2 (R00014, EC 1.2.4.1). Catalysed by pyruvate dehydrogenase E1 component: CBP31_04795.
2) 2-(alpha-Hydroxyethyl)thiamine diphosphate + Enzyme N6-(lipoyl)lysine <=> [Dihydrolipoyllysine-residue acetyltransferase] S-acetyldihydrolipoyllysine + Thiamin diphosphate (R03270, EC 1.2.4.1). Catalysed by pyruvate dehydrogenase E1 component: CBP31_04795.
3) [Dihydrolipoyllysine-residue acetyltransferase] S-acetyldihydrolipoyllysine => Acetyl-CoA + Enzyme N6-(dihydrolipoyl)lysine. Acetyl-CoA + Enzyme N6-(dihydrolipoyl)lysine <=> CoA + [Dihydrolipoyllysine-residue acetyltransferase] S-acetyldihydrolipoyllysine (R02569, EC 2.3.1.12). Catalysed by pyruvate dehydrogenase E2 component (dihydrolipoyllysine-residue acetyltransferase): aceF (CBP31_04790).
- Alternative to steps 1-3: Pyruvate => Acetyl-CoA. Pyruvate + CoA + NAD+ <=> Acetyl-CoA + CO2 + NADH + H+ (R00209, EC 1.2.1.104). Catalysed by pyruvate dehydrogenase E1 component: CBP31_04795; dihydrolipoyl dehydrogenase: CBP31_04420, CBP31_04785; pyruvate dehydrogenase E2 component (dihydrolipoyllysine-residue acetyltransferase): aceF.
4) Enzyme N6-(dihydrolipoyl)lysine <=> Enzyme N6-(lipoyl)lysine. Enzyme N6-(dihydrolipoyl)lysine + NAD+ <=> Enzyme N6-(lipoyl)lysine + NADH + H+ (R07618, EC 1.8.1.4). Catalysed by dihydrolipoyl dehydrogenase: CBP31_04420, CBP31_04785.

[Lipoic acid biosynthesis, plants and bacteria, octanoyl-ACP => dihydrolipoyl-E2/H (module M00881, complete in this genome)]
1) Octanoyl-[acp] => [Lipoyl-carrier protein E2]-N6-octanoyl-L-lysine. Octanoyl-[acp] + Lipoyl-carrier protein E2 <=> [Lipoyl-carrier protein E2]-N6-octanoyl-L-lysine + Acyl-carrier protein (R12427, EC 2.3.1.181). Catalysed by lipoyl(octanoyl) transferase: CBP31_12110.
2) [Lipoyl-carrier protein E2]-N6-octanoyl-L-lysine => Enzyme N6-(dihydrolipoyl)lysine. [Lipoyl-carrier protein E2]-N6-octanoyl-L-lysine + [Fe-S] cluster scaffold protein carrying a [4Fe-4S]2+ cluster + 2 S-Adenosyl-L-methionine + 2 Reduced [2Fe-2S] ferredoxin + 8 H+ <=> Enzyme N6-(dihydrolipoyl)lysine + [Fe-S] cluster scaffold protein + 2 Hydrogen sulfide + 4 Fe2+ + 2 L-Methionine + 2 5'-Deoxyadenosine + 2 Oxidized [2Fe-2S] ferredoxin (R12423, EC 2.8.1.8). Catalysed by lipoyl synthase: CBP31_12105.
3) From the substrate of step 1: Octanoyl-[acp] => [Glycine cleavage system H]-N6-octanoyl-L-lysine. Octanoyl-[acp] + Glycine cleavage system H <=> [Glycine cleavage system H]-N6-octanoyl-L-lysine + Acyl-carrier protein (R12428, EC 2.3.1.181). Catalysed by lipoyl(octanoyl) transferase: CBP31_12110.
4) [Glycine cleavage system H]-N6-octanoyl-L-lysine => Dihydrolipoylprotein. [Glycine cleavage system H]-N6-octanoyl-L-lysine + [Fe-S] cluster scaffold protein carrying a [4Fe-4S]2+ cluster + 2 S-Adenosyl-L-methionine + 2 Reduced [2Fe-2S] ferredoxin + 8 H+ <=> Dihydrolipoylprotein + [Fe-S] cluster scaffold protein + 2 Hydrogen sulfide + 4 Fe2+ + 2 L-Methionine + 2 5'-Deoxyadenosine + 2 Oxidized [2Fe-2S] ferredoxin (R12424, EC 2.8.1.8). Catalysed by lipoyl synthase: CBP31_12105.

[Glycine cleavage system (module M00621, complete in this genome)]
1) Glycine + Lipoylprotein <=> [Protein]-S8-aminomethyldihydrolipoyllysine + CO2 (R03425, EC 1.4.4.2). Catalysed by glycine cleavage system P protein (glycine dehydrogenase): CBP31_02565.
2) [Protein]-S8-aminomethyldihydrolipoyllysine + Tetrahydrofolate <=> Dihydrolipoylprotein + 5,10-Methylenetetrahydrofolate + Ammonia (R04125, EC 2.1.2.10). Catalysed by glycine cleavage system T protein (aminomethyltransferase): CBP31_02575.
3) Dihydrolipoylprotein <=> Lipoylprotein. Dihydrolipoylprotein + NAD+ <=> Lipoylprotein + NADH + H+ (R03815, EC 1.8.1.4). Catalysed by dihydrolipoyl dehydrogenase: CBP31_04420, CBP31_04785.
4) From the substrate of step 2: Glycine + Tetrahydrofolate => Ammonia + 5,10-Methylenetetrahydrofolate. Glycine + Tetrahydrofolate + NAD+ <=> 5,10-Methylenetetrahydrofolate + Ammonia + CO2 + NADH + H+ (R01221, EC 1.4.1.27). Catalysed by glycine cleavage system P protein (glycine dehydrogenase): CBP31_02565; dihydrolipoyl dehydrogenase: CBP31_04420, CBP31_04785; glycine cleavage system T protein (aminomethyltransferase): CBP31_02575; glycine cleavage system H protein: CBP31_02570.

[Further reactions]
- Links Enzyme N6-(dihydrolipoyl)lysine + 2-Methylpropanoyl-CoA and [Dihydrolipoyllysine-residue (2-methylpropanoyl)transferase] S-(2-methylpropanoyl)dihydrolipoyllysine. 2-Methylpropanoyl-CoA + Enzyme N6-(dihydrolipoyl)lysine <=> CoA + [Dihydrolipoyllysine-residue (2-methylpropanoyl)transferase] S-(2-methylpropanoyl)dihydrolipoyllysine (R02662, EC 2.3.1.168). Catalysed by 2-oxoisovalerate dehydrogenase E2 component (dihydrolipoyl transacylase): CBP31_03895.
- Links Enzyme N6-(dihydrolipoyl)lysine + (S)-2-Methylbutanoyl-CoA and [Dihydrolipoyllysine-residue (2-methylpropanoyl)transferase] S-(2-methylbutanoyl)dihydrolipoyllysine. (S)-2-Methylbutanoyl-CoA + Enzyme N6-(dihydrolipoyl)lysine <=> CoA + [Dihydrolipoyllysine-residue (2-methylpropanoyl)transferase] S-(2-methylbutanoyl)dihydrolipoyllysine (R03174, EC 2.3.1.168). Catalysed by 2-oxoisovalerate dehydrogenase E2 component (dihydrolipoyl transacylase): CBP31_03895.
- Links Enzyme N6-(dihydrolipoyl)lysine + 3-Methylbutanoyl-CoA and [Dihydrolipoyllysine-residue (2-methylpropanoyl)transferase] S-(3-methylbutanoyl)dihydrolipoyllysine. 3-Methylbutanoyl-CoA + Enzyme N6-(dihydrolipoyl)lysine <=> CoA + [Dihydrolipoyllysine-residue (2-methylpropanoyl)transferase] S-(3-methylbutanoyl)dihydrolipoyllysine (R04097, EC 2.3.1.168). Catalysed by 2-oxoisovalerate dehydrogenase E2 component (dihydrolipoyl transacylase): CBP31_03895.
- 2-Oxoglutarate + Thiamin diphosphate => 3-Carboxy-1-hydroxypropyl-ThPP. 2-Oxoglutarate + Thiamin diphosphate <=> 3-Carboxy-1-hydroxypropyl-ThPP + CO2 (R00621, EC 1.2.4.2). Catalysed by 2-oxoglutarate dehydrogenase E1 component: CBP31_02000.
- 3-Carboxy-1-hydroxypropyl-ThPP + Enzyme N6-(lipoyl)lysine <=> [Dihydrolipoyllysine-residue succinyltransferase] S-succinyldihydrolipoyllysine + Thiamin diphosphate (R03316, EC 1.2.4.2). Catalysed by 2-oxoglutarate dehydrogenase E1 component: CBP31_02000.
- Links Thiamin diphosphate + 3-Methyl-2-oxobutanoic acid and 2-Methyl-1-hydroxypropyl-ThPP. 3-Methyl-2-oxobutanoic acid + Thiamin diphosphate <=> 2-Methyl-1-hydroxypropyl-ThPP + CO2 (R07599, EC 1.2.4.4). Catalysed by 2-oxoisovalerate dehydrogenase E1 component subunit alpha: CBP31_03905; 2-oxoisovalerate dehydrogenase E1 component subunit beta: CBP31_03900.
- Links 2-Methyl-1-hydroxypropyl-ThPP + Enzyme N6-(lipoyl)lysine and Thiamin diphosphate + [Dihydrolipoyllysine-residue (2-methylpropanoyl)transferase] S-(2-methylpropanoyl)dihydrolipoyllysine. 2-Methyl-1-hydroxypropyl-ThPP + Enzyme N6-(lipoyl)lysine <=> [Dihydrolipoyllysine-residue (2-methylpropanoyl)transferase] S-(2-methylpropanoyl)dihydrolipoyllysine + Thiamin diphosphate (R07600, EC 1.2.4.4). Catalysed by 2-oxoisovalerate dehydrogenase E1 component subunit alpha: CBP31_03905; 2-oxoisovalerate dehydrogenase E1 component subunit beta: CBP31_03900.
- Links Thiamin diphosphate + 4-Methyl-2-oxopentanoate and 3-Methyl-1-hydroxybutyl-ThPP. 4-Methyl-2-oxopentanoate + Thiamin diphosphate <=> 3-Methyl-1-hydroxybutyl-ThPP + CO2 (R07601, EC 1.2.4.4). Catalysed by 2-oxoisovalerate dehydrogenase E1 component subunit alpha: CBP31_03905; 2-oxoisovalerate dehydrogenase E1 component subunit beta: CBP31_03900.
- Links 3-Methyl-1-hydroxybutyl-ThPP + Enzyme N6-(lipoyl)lysine and Thiamin diphosphate + [Dihydrolipoyllysine-residue (2-methylpropanoyl)transferase] S-(3-methylbutanoyl)dihydrolipoyllysine. 3-Methyl-1-hydroxybutyl-ThPP + Enzyme N6-(lipoyl)lysine <=> [Dihydrolipoyllysine-residue (2-methylpropanoyl)transferase] S-(3-methylbutanoyl)dihydrolipoyllysine + Thiamin diphosphate (R07602, EC 1.2.4.4). Catalysed by 2-oxoisovalerate dehydrogenase E1 component subunit alpha: CBP31_03905; 2-oxoisovalerate dehydrogenase E1 component subunit beta: CBP31_03900.
- Links Thiamin diphosphate + (S)-3-Methyl-2-oxopentanoic acid and 2-Methyl-1-hydroxybutyl-ThPP. (S)-3-Methyl-2-oxopentanoic acid + Thiamin diphosphate <=> 2-Methyl-1-hydroxybutyl-ThPP + CO2 (R07603, EC 1.2.4.4). Catalysed by 2-oxoisovalerate dehydrogenase E1 component subunit alpha: CBP31_03905; 2-oxoisovalerate dehydrogenase E1 component subunit beta: CBP31_03900.
- Links 2-Methyl-1-hydroxybutyl-ThPP + Enzyme N6-(lipoyl)lysine and Thiamin diphosphate + [Dihydrolipoyllysine-residue (2-methylpropanoyl)transferase] S-(2-methylbutanoyl)dihydrolipoyllysine. 2-Methyl-1-hydroxybutyl-ThPP + Enzyme N6-(lipoyl)lysine <=> [Dihydrolipoyllysine-residue (2-methylpropanoyl)transferase] S-(2-methylbutanoyl)dihydrolipoyllysine + Thiamin diphosphate (R07604, EC 1.2.4.4). Catalysed by 2-oxoisovalerate dehydrogenase E1 component subunit alpha: CBP31_03905; 2-oxoisovalerate dehydrogenase E1 component subunit beta: CBP31_03900.
- [Dihydrolipoyllysine-residue succinyltransferase] S-glutaryldihydrolipoyllysine => Enzyme N6-(dihydrolipoyl)lysine + Glutaryl-CoA. Glutaryl-CoA + Enzyme N6-(dihydrolipoyl)lysine <=> CoA + [Dihydrolipoyllysine-residue succinyltransferase] S-glutaryldihydrolipoyllysine (R02571, EC 2.3.1.61). Catalysed by 2-oxoglutarate dehydrogenase E2 component (dihydrolipoamide succinyltransferase): CBP31_01995.
- [Dihydrolipoyllysine-residue succinyltransferase] S-succinyldihydrolipoyllysine => Succinyl-CoA + Enzyme N6-(dihydrolipoyl)lysine. Succinyl-CoA + Enzyme N6-(dihydrolipoyl)lysine <=> CoA + [Dihydrolipoyllysine-residue succinyltransferase] S-succinyldihydrolipoyllysine (R02570, EC 2.3.1.61). Catalysed by 2-oxoglutarate dehydrogenase E2 component (dihydrolipoamide succinyltransferase): CBP31_01995.

[Modules complete in this genome]
- Glycine cleavage system (M00621)
- Pyruvate oxidation, pyruvate => acetyl-CoA (M00307)
- Lipoic acid biosynthesis, plants and bacteria, octanoyl-ACP => dihydrolipoyl-E2/H (M00881)
